ecModel_batch_curated (Yeast-Species-GEMs, ec_Naumovozyma_castellii_GEM): Vitamin B6 metabolism
Organism: Naumovozyma castellii
4 reactions and 3 genes.

reaction | equation | compartment | EC | gene rule | PMID
4-hydroxy-L-threonine synthase | 4-(phosphonooxy)-L-threonine + H2O -> 4-hydroxy-L-threonine + phosphate | cytoplasm | 4.2.3.1 | NCAS0H02370 or NCAS0H02370 | -
threonine synthase | H2O + O-phospho-L-homoserine -> L-threonine + phosphate | cytoplasm | 4.2.3.1 | NCAS0H02370 or NCAS0H02370 | -
pyridoxine kinase | ATP + pyridoxine -> ADP + H+ + pyridoxine 5'-phosphate | cytoplasm | 2.7.1.35 | G0VHI5_NAUCC | -
phosphoserine transaminase (No1) | 3-phospho-hydroxypyruvate + L-glutamate + 1.225e-05 prot_G0VGA6 -> 2-oxoglutarate + 3-phospho-serine | cytoplasm | - | G0VGA6_NAUCC | -

Genes: NCAS0H02370, G0VHI5_NAUCC, G0VGA6_NAUCC